1,6-anhydro-N-acetylmuramate degradation in Sinorhizobium mexicanum

Class: Amino-sugar metabolism. Proteins placed by automatic annotation (unreviewed entries).

Member: anhydro-N-acetylmuramic acid kinase (EC 2.7.1.170). Genes: anmK (FKV68_10120, A0A859QNX9)
  1,6-anhydro-N-acetyl-beta-muramate + ATP + H2O = N-acetyl-D-muramate 6-phosphate + ADP + H(+) [RHEA:24952]
